A KEGG organism pathway
Organism: Rhizobium laguerreae (Prokaryotes > Bacteria > Alphaproteobacteria > Rhizobium)
Projected from a reference pathway through KEGG orthologs, so not all of it need apply to this organism.

Reactions
- Acetyl phosphate <=> Acetate. ATP + Acetate <=> ADP + Acetyl phosphate (R00315, EC 2.7.2.1). Catalysed by acetate kinase: RlegWSM1455_17565.
- L-Glutamate => 2-Oxoglutarate. L-Glutamate + NAD+ + H2O <=> 2-Oxoglutarate + Ammonia + NADH + H+ (R00243, EC 1.4.1.2). Catalysed by glutamate dehydrogenase: RlegWSM1455_21250.
- Taurine => 5-L-Glutamyl-taurine. (5-L-Glutamyl)-peptide + Taurine <=> Peptide + 5-L-Glutamyl-taurine (R01687, EC 2.3.2.2). Catalysed by gamma-glutamyltranspeptidase / glutathione hydrolase: ggt (RlegWSM1455_18115), RlegWSM1455_20610, ggt (RlegWSM1455_25435), RlegWSM1455_33345.
- L-Alanine <=> Pyruvate. L-Alanine + NAD+ + H2O <=> Pyruvate + Ammonia + NADH + H+ (R00396, EC 1.4.1.1). Catalysed by alanine dehydrogenase: ald (RlegWSM1455_08010).

Name of this pathway: Taurine and hypotaurine metabolism - Rhizobium laguerreae
KEGG pathway rlw00430
Class: Metabolism > Metabolism of other amino acids
